Polyamine metabolism > polyamine degradation
Brachypodium distachyon, MapMan bin assignment (PLAZA 5.0)

Identifier: 8.5
Parent bin: Polyamine metabolism
Child terms with annotated genes: Polyamine metabolism > polyamine degradation > copper-containing amine oxidase (CuAO) (2); Polyamine metabolism > polyamine degradation > FAD-dependent polyamine oxidase activities (6)

Polyamine metabolism > polyamine degradation > copper-containing amine oxidase (CuAO) (2):
- LOC100845872 (primary amine oxidase)
- LOC100824747 (primary amine oxidase 1)

Polyamine metabolism > polyamine degradation > FAD-dependent polyamine oxidase activities (6):
Bradi3g20677, LOC100823564, LOC100824039, LOC100838312, LOC100840588, LOC100841193
